Organism: Nothocercus nigrocapillus. Proteins placed by automatic annotation (unreviewed entries).

Sub-pathway: (R)-mevalonate from acetyl-CoA
Step 2 of 3: hydroxymethylglutaryl-CoA synthase (EC 2.3.3.10). Genes: Hmgcs1 (NOTNIG_R09251, A0A851SZL3)
  acetoacetyl-CoA + acetyl-CoA + H2O = (3S)-3-hydroxy-3-methylglutaryl-CoA + CoA + H(+) [RHEA:10188]
Step 3 of 3: hydroxymethylglutaryl-CoA reductase (NADPH) (EC 1.1.1.34). Genes: Hmgcr (NOTNIG_R02121, A0A851T9H7)
  (R)-mevalonate + 2 NADP(+) + CoA = (3S)-3-hydroxy-3-methylglutaryl-CoA + 2 NADPH + 2 H(+) [RHEA:15989]

Pathway: (R)-mevalonate biosynthesis (metabolic intermediate biosynthesis) in Nothocercus nigrocapillus.
